A KEGG organism pathway
Organism: Tistrella mobilis (Prokaryotes > Bacteria > Alphaproteobacteria > Tistrella)
The steps and any description are KEGG's general ones. This genome's genes are matched to them by orthology.

[Reaction sequence 1 (genes listed for only part of it)]
1. GTP => 2,5-Diamino-6-(5-phospho-D-ribosylamino)pyrimidin-4(3H)-one. GTP + 4 H2O <=> Formate + 2,5-Diamino-6-(5-phospho-D-ribosylamino)pyrimidin-4(3H)-one + 2 Orthophosphate (R00425, EC 3.5.4.25). Catalysed by GTP cyclohydrolase II: ribA (TMO_3432); 3,4-dihydroxy 2-butanone 4-phosphate synthase / GTP cyclohydrolase II: TMO_1821, ribB (TMO_2035).
2. 2,5-Diamino-6-(5-phospho-D-ribosylamino)pyrimidin-4(3H)-one => 5-Amino-6-(5'-phosphoribosylamino)uracil. 2,5-Diamino-6-(5-phospho-D-ribosylamino)pyrimidin-4(3H)-one + H2O <=> 5-Amino-6-(5'-phosphoribosylamino)uracil + Ammonia (R03459, EC 3.5.4.26). Catalysed by diaminohydroxyphosphoribosylaminopyrimidine deaminase / 5-amino-6-(5-phosphoribosylamino)uracil reductase: ribD (TMO_1823), TMO_3435.
3. 5-Amino-6-(5'-phosphoribosylamino)uracil => 5-Amino-6-(5'-phospho-D-ribitylamino)uracil. 5-Amino-6-(5'-phospho-D-ribitylamino)uracil + NADP+ <=> 5-Amino-6-(5'-phosphoribosylamino)uracil + NADPH + H+ (R03458, EC 1.1.1.193). Catalysed by diaminohydroxyphosphoribosylaminopyrimidine deaminase / 5-amino-6-(5-phosphoribosylamino)uracil reductase: ribD, TMO_3435.
4. 5-Amino-6-(5'-phospho-D-ribitylamino)uracil => 5-Amino-6-(1-D-ribitylamino)uracil. Reaction R07280. No gene is listed for this step.
5. New starting compound: D-Ribulose 5-phosphate => L-3,4-Dihydroxybutan-2-one 4-phosphate. D-Ribulose 5-phosphate <=> L-3,4-Dihydroxybutan-2-one 4-phosphate + Formate (R07281, EC 4.1.99.12). Catalysed by 3,4-dihydroxy 2-butanone 4-phosphate synthase / GTP cyclohydrolase II: TMO_1821, ribB.
6. 5-Amino-6-(1-D-ribitylamino)uracil + L-3,4-Dihydroxybutan-2-one 4-phosphate => 6,7-Dimethyl-8-(D-ribityl)lumazine. 5-Amino-6-(1-D-ribitylamino)uracil + L-3,4-Dihydroxybutan-2-one 4-phosphate <=> 6,7-Dimethyl-8-(D-ribityl)lumazine + 2 H2O + Orthophosphate (R04457, EC 2.5.1.78). Catalysed by 6,7-dimethyl-8-ribityllumazine synthase: ribH (TMO_0481), TMO_1820.
7. 6,7-Dimethyl-8-(D-ribityl)lumazine => Riboflavin. 2 6,7-Dimethyl-8-(D-ribityl)lumazine <=> Riboflavin + 5-Amino-6-(1-D-ribitylamino)uracil (R00066, EC 2.5.1.9). Catalysed by riboflavin synthase: ribE (TMO_1822).
8. Riboflavin => FMN. ATP + Riboflavin <=> ADP + FMN (R00549, EC 2.7.1.26). Catalysed by riboflavin kinase / FMN adenylyltransferase: ribF (TMO_2892).
9. FMN => FAD. ATP + FMN <=> Diphosphate + FAD (R00161, EC 2.7.7.2). Catalysed by riboflavin kinase / FMN adenylyltransferase: ribF.

[Further reactions]
Reduced FMN => Dimethylbenzimidazole. Reduced FMN + Oxygen <=> Dimethylbenzimidazole + D-Erythrose 4-phosphate + H2O (R09083, EC 1.13.11.79). Catalysed by 5,6-dimethylbenzimidazole synthase: TMO_c0843.
Dimethylallyl phosphate + Reduced FMN => Prenylated FMNH2. Dimethylallyl phosphate + Reduced FMN <=> Prenylated FMNH2 + Orthophosphate (R11225, EC 2.5.1.129). Catalysed by flavin prenyltransferase: ubiX (TMO_0843).
Dimethylallyl diphosphate => Dimethylallyl phosphate. Dimethylallyl diphosphate + H2O <=> Dimethylallyl phosphate + Orthophosphate (R12896, EC 3.6.1.-). Catalysed by ADP-ribose diphosphatase: nudF (TMO_c0164).
Prenol => Dimethylallyl phosphate. Prenol + ATP <=> Dimethylallyl phosphate + ADP (R12897, EC 2.7.1.-). Catalysed by hydroxyethylthiazole kinase: thiM (TMO_3178).

The pathway described above: Riboflavin metabolism - Tistrella mobilis
KEGG pathway tmo00740
Class: Metabolism > Metabolism of cofactors and vitamins
